# Ubiquinone and other terpenoid-quinone biosynthesis - Aeromonas media
KEGG pathway amed00130
Organism: Aeromonas media (Prokaryotes > Bacteria > other Gammaproteobacteria > Aeromonas)
Genes are placed on KEGG's reference pathway by orthology. The organism may not use every step.
Only part of this genome's gene assignments is listed here.
Class: Metabolism > Metabolism of cofactors and vitamins

Menaquinone biosynthesis, chorismate (+ polyprenyl-PP) => menaquinol (module M00116, complete in this genome)
1. Chorismate <=> Isochorismate (R01717, EC 5.4.4.2). Catalysed by isochorismate synthase: B224_1641; menaquinone-specific isochorismate synthase: B224_4841.
2. Isochorismate => 2-Succinyl-5-enolpyruvyl-6-hydroxy-3-cyclohexene-1-carboxylate. Isochorismate + 2-Oxoglutarate <=> 2-Succinyl-5-enolpyruvyl-6-hydroxy-3-cyclohexene-1-carboxylate + CO2 (R08165, EC 2.2.1.9). Catalysed by 2-succinyl-5-enolpyruvyl-6-hydroxy-3-cyclohexene-1-carboxylate synthase: B224_4842.
3. 2-Succinyl-5-enolpyruvyl-6-hydroxy-3-cyclohexene-1-carboxylate => (1R,6R)-6-Hydroxy-2-succinylcyclohexa-2,4-diene-1-carboxylate. 2-Succinyl-5-enolpyruvyl-6-hydroxy-3-cyclohexene-1-carboxylate <=> (1R,6R)-6-Hydroxy-2-succinylcyclohexa-2,4-diene-1-carboxylate + Pyruvate (R08166, EC 4.2.99.20). Catalysed by 2-succinyl-6-hydroxy-2,4-cyclohexadiene-1-carboxylate synthase: B224_4844.
4. (1R,6R)-6-Hydroxy-2-succinylcyclohexa-2,4-diene-1-carboxylate => 2-Succinylbenzoate. 2-Succinylbenzoate + H2O <=> (1R,6R)-6-Hydroxy-2-succinylcyclohexa-2,4-diene-1-carboxylate (R04031, EC 4.2.1.113). Catalysed by o-succinylbenzoate synthase: B224_4847.
5. 2-Succinylbenzoate => 2-Succinylbenzoyl-CoA. ATP + 2-Succinylbenzoate + CoA <=> AMP + Diphosphate + 2-Succinylbenzoyl-CoA (R04030, EC 6.2.1.26). Catalysed by o-succinylbenzoate---CoA ligase: B224_4849.
6. 2-Succinylbenzoyl-CoA <=> 1,4-Dihydroxy-2-naphthoyl-CoA. 2-Succinylbenzoyl-CoA <=> 1,4-Dihydroxy-2-naphthoyl-CoA + H2O (R07263, EC 4.1.3.36). Catalysed by naphthoate synthase: B224_4846.
7. 1,4-Dihydroxy-2-naphthoyl-CoA => 1,4-Dihydroxy-2-naphthoate. 1,4-Dihydroxy-2-naphthoyl-CoA + H2O <=> 1,4-Dihydroxy-2-naphthoate + CoA (R07262, EC 3.1.2.28). Catalysed by 1,4-dihydroxy-2-naphthoyl-CoA hydrolase: B224_2867.
8. 1,4-Dihydroxy-2-naphthoate + all-trans-Polyprenyl diphosphate => Demethylmenaquinol. all-trans-Polyprenyl diphosphate + 1,4-Dihydroxy-2-naphthoate <=> Demethylmenaquinol + Diphosphate + CO2 (R10757, EC 2.5.1.74). Catalysed by 1,4-dihydroxy-2-naphthoate polyprenyltransferase: B224_4840.
9. Demethylmenaquinol => Menaquinol. Demethylmenaquinol + S-Adenosyl-L-methionine <=> Menaquinol + S-Adenosyl-L-homocysteine (R09736, EC 2.1.1.163). Catalysed by demethylmenaquinone methyltransferase / 2-methoxy-6-polyprenyl-1,4-benzoquinol methylase: B224_5585.

Ubiquinone biosynthesis, prokaryotes, chorismate (+ polyprenyl-PP) => ubiquinol (module M00117, complete in this genome)
1. Chorismate <=> 4-Hydroxybenzoate. 4-Hydroxybenzoate + Pyruvate <=> Chorismate (R01302, EC 4.1.3.40). Catalysed by chorismate lyase: B224_5712.
2. 4-Hydroxybenzoate + all-trans-Polyprenyl diphosphate => 4-Hydroxy-3-polyprenylbenzoate. all-trans-Polyprenyl diphosphate + 4-Hydroxybenzoate <=> 4-Hydroxy-3-polyprenylbenzoate + Diphosphate (R05000, EC 2.5.1.39). Catalysed by 4-hydroxybenzoate polyprenyltransferase: B224_5713.
3. 4-Hydroxy-3-polyprenylbenzoate => 2-Polyprenylphenol. 2-Polyprenylphenol + CO2 <=> 4-Hydroxy-3-polyprenylbenzoate (R04985, EC 4.1.1.98). Catalysed by 4-hydroxy-3-polyprenylbenzoate decarboxylase: B224_5609; flavin prenyltransferase: B224_0477.
4. 2-Polyprenylphenol => 2-Polyprenyl-6-hydroxyphenol. 2-Polyprenylphenol + NADPH + H+ + Oxygen <=> 2-Polyprenyl-6-hydroxyphenol + NADP+ + H2O (R08768, EC 1.14.13.240). Catalysed by 2-polyprenylphenol 6-hydroxylase: B224_2832.
5. 2-Polyprenyl-6-hydroxyphenol => 2-Polyprenyl-6-methoxyphenol. 2-Polyprenyl-6-hydroxyphenol + S-Adenosyl-L-methionine <=> 2-Polyprenyl-6-methoxyphenol + S-Adenosyl-L-homocysteine (R08769, EC 2.1.1.222). Catalysed by 2-polyprenyl-6-hydroxyphenyl methylase / 3-demethylubiquinone-9 3-methyltransferase: B224_2382.
6. 2-Polyprenyl-6-methoxyphenol => 2-Methoxy-6-all-trans-polyprenyl-1,4-benzoquinol. 2-Polyprenyl-6-methoxyphenol + Oxygen <=> 2-Methoxy-6-all-trans-polyprenyl-1,4-benzoquinol + H2O (R12658, EC 1.14.13.-). Catalysed by 2-octaprenyl-6-methoxyphenol hydroxylase: B224_2834.
7. 2-Methoxy-6-all-trans-polyprenyl-1,4-benzoquinol => 5-Methoxy-2-methyl-3-(all-trans-polyprenyl)benzene-1,4-diol. S-Adenosyl-L-methionine + 2-Methoxy-6-all-trans-polyprenyl-1,4-benzoquinol <=> S-Adenosyl-L-homocysteine + 5-Methoxy-2-methyl-3-(all-trans-polyprenyl)benzene-1,4-diol (R09737, EC 2.1.1.201). Catalysed by demethylmenaquinone methyltransferase / 2-methoxy-6-polyprenyl-1,4-benzoquinol methylase: B224_5585.
8. 5-Methoxy-2-methyl-3-(all-trans-polyprenyl)benzene-1,4-diol => 3-Demethylubiquinol. 5-Methoxy-2-methyl-3-(all-trans-polyprenyl)benzene-1,4-diol + Reduced acceptor + Oxygen <=> 3-Demethylubiquinol + Acceptor + H2O (R12067, EC 1.14.99.60). Catalysed by 3-demethoxyubiquinol 3-hydroxylase: B224_0968.
9. 3-Demethylubiquinol => Ubiquinol. S-Adenosyl-L-methionine + 3-Demethylubiquinol <=> S-Adenosyl-L-homocysteine + Ubiquinol (R12657, EC 2.1.1.64). Catalysed by 2-polyprenyl-6-hydroxyphenyl methylase / 3-demethylubiquinone-9 3-methyltransferase: B224_2382.

Ubiquinone biosynthesis, O2-independent, prokaryotes, chorismate (+ polyprenyl-PP) => ubiquinol (module M00989, complete in this genome)
1. Chorismate <=> 4-Hydroxybenzoate. Reaction R01302 (B224_5712), as in step 1 of module M00117.
2. 4-Hydroxybenzoate + all-trans-Polyprenyl diphosphate => 4-Hydroxy-3-polyprenylbenzoate. Reaction R05000 (B224_5713), as in step 2 of module M00117.
3. 4-Hydroxy-3-polyprenylbenzoate => 2-Polyprenylphenol. Reaction R04985 (B224_5609, B224_0477), as in step 3 of module M00117.
4. 2-Polyprenylphenol => 2-Polyprenyl-6-hydroxyphenol. 2-Polyprenylphenol + Prephenate + Acceptor <=> 2-Polyprenyl-6-hydroxyphenol + Phenylpyruvate + CO2 + Reduced acceptor (R13439, EC 1.97.1.15). Catalysed by 2-(all-trans-polyprenyl)phenol 6-hydroxylase (prephenate) UbiU: B224_2791; 2-(all-trans-polyprenyl)phenol 6-hydroxylase (prephenate) UbiV: B224_2792.
5. 2-Polyprenyl-6-hydroxyphenol => 2-Polyprenyl-6-methoxyphenol. Reaction R08769 (B224_2382), as in step 5 of module M00117.
6. 2-Polyprenyl-6-methoxyphenol => 2-Methoxy-6-all-trans-polyprenyl-1,4-benzoquinol. 2-Polyprenyl-6-methoxyphenol + Prephenate + Acceptor <=> 2-Methoxy-6-all-trans-polyprenyl-1,4-benzoquinol + Phenylpyruvate + CO2 + Reduced acceptor (R13440, EC 1.97.1.15). Catalysed by 2-(all-trans-polyprenyl)phenol 6-hydroxylase (prephenate) UbiU: B224_2791; 2-(all-trans-polyprenyl)phenol 6-hydroxylase (prephenate) UbiV: B224_2792.
7. 2-Methoxy-6-all-trans-polyprenyl-1,4-benzoquinol => 5-Methoxy-2-methyl-3-(all-trans-polyprenyl)benzene-1,4-diol. Reaction R09737 (B224_5585), as in step 7 of module M00117.
8. 5-Methoxy-2-methyl-3-(all-trans-polyprenyl)benzene-1,4-diol => 3-Demethylubiquinol. 5-Methoxy-2-methyl-3-(all-trans-polyprenyl)benzene-1,4-diol + Prephenate + Acceptor <=> 3-Demethylubiquinol + Phenylpyruvate + CO2 + Reduced acceptor (R13441, EC 1.97.1.15). Catalysed by 2-(all-trans-polyprenyl)phenol 6-hydroxylase (prephenate) UbiU: B224_2791; 2-(all-trans-polyprenyl)phenol 6-hydroxylase (prephenate) UbiV: B224_2792.
9. 3-Demethylubiquinol => Ubiquinol. Reaction R12657 (B224_2382), as in step 9 of module M00117.

Further reactions
- Links 2-Polyprenyl-3-methyl-6-methoxy-1,4-benzoquinone and 2-Polyprenyl-3-methyl-5-hydroxy-6-methoxy-1,4-benzoquinone. 2-Polyprenyl-3-methyl-6-methoxy-1,4-benzoquinone + Reduced acceptor + Oxygen <=> 2-Polyprenyl-3-methyl-5-hydroxy-6-methoxy-1,4-benzoquinone + Acceptor + H2O (R08775, EC 1.14.13.-). Catalysed by 3-demethoxyubiquinol 3-hydroxylase: B224_0968.
- 3-(4-Hydroxyphenyl)pyruvate => Homogentisate. 3-(4-Hydroxyphenyl)pyruvate + Oxygen <=> Homogentisate + CO2 (R02521, EC 1.13.11.27). Catalysed by 4-hydroxyphenylpyruvate dioxygenase: B224_2891.
- 2-Polyprenyl-6-methoxyphenol + Oxygen <=> 2-Polyprenyl-6-methoxy-1,4-benzoquinone + H2O (R08773, EC 1.14.13.-). Catalysed by 2-octaprenyl-6-methoxyphenol hydroxylase: B224_2834.
- 2-Polyprenyl-6-methoxy-1,4-benzoquinone + S-Adenosyl-L-methionine <=> 2-Polyprenyl-3-methyl-6-methoxy-1,4-benzoquinone + S-Adenosyl-L-homocysteine (R08774). Catalysed by demethylmenaquinone methyltransferase / 2-methoxy-6-polyprenyl-1,4-benzoquinol methylase: B224_5585.

Other genes on the map
- B224_2790: 2-(all-trans-polyprenyl)phenol 6-hydroxylase (prephenate) accessory factor UbiT [K24843]

Modules complete in this genome
- Menaquinone biosynthesis, chorismate (+ polyprenyl-PP) => menaquinol (M00116)
- Ubiquinone biosynthesis, prokaryotes, chorismate (+ polyprenyl-PP) => ubiquinol (M00117)
- Ubiquinone biosynthesis, O2-independent, prokaryotes, chorismate (+ polyprenyl-PP) => ubiquinol (M00989)
